Glutathione metabolism in Haliaeetus albicilla

Class: Sulfur metabolism. Proteins placed by automatic annotation (unreviewed entries).

Member: gamma-glutamyltransferase (EC 2.3.2.2); glutathione gamma-glutamate hydrolase (EC 3.4.19.13). Genes: Ggt1 (HALALB_R10787, A0A7K7N4B3)
  an N-terminal (5-L-glutamyl)-[peptide] + an alpha-amino acid = 5-L-glutamyl amino acid + an N-terminal L-alpha-aminoacyl-[peptide] [RHEA:23904]
  glutathione + H2O = L-cysteinylglycine + L-glutamate [RHEA:28807]
  an S-substituted glutathione + H2O = an S-substituted L-cysteinylglycine + L-glutamate [RHEA:59468]
Member: glutathione gamma-glutamate hydrolase (EC 3.4.19.13); gamma-glutamyltransferase (EC 2.3.2.2). Genes: Ggt7 (HALALB_R08753, A0A7K7NWE8)
  an S-substituted glutathione + H2O = an S-substituted L-cysteinylglycine + L-glutamate [RHEA:59468]
  an N-terminal (5-L-glutamyl)-[peptide] + an alpha-amino acid = 5-L-glutamyl amino acid + an N-terminal L-alpha-aminoacyl-[peptide] [RHEA:23904]
  glutathione + H2O = L-cysteinylglycine + L-glutamate [RHEA:28807]
Member: glutathione gamma-glutamate hydrolase (EC 3.4.19.13); gamma-glutamyltransferase (EC 2.3.2.2). Genes: Ggt5 (HALALB_R06513, A0A091PS22)
  an S-substituted glutathione + H2O = an S-substituted L-cysteinylglycine + L-glutamate [RHEA:59468]
  glutathione + H2O = L-cysteinylglycine + L-glutamate [RHEA:28807]
  an N-terminal (5-L-glutamyl)-[peptide] + an alpha-amino acid = 5-L-glutamyl amino acid + an N-terminal L-alpha-aminoacyl-[peptide] [RHEA:23904]
